Organism: Parasulfuritortus cantonensis. Proteins placed by automatic annotation (unreviewed entries).

Sub-pathway: AMP from IMP
Step 1 of 2: adenylosuccinate synthase (EC 6.3.4.4). Genes: purA (EZJ19_03165, A0A4R1BKQ7)
  IMP + L-aspartate + GTP = N(6)-(1,2-dicarboxyethyl)-AMP + GDP + phosphate + 2 H(+) [RHEA:15753]
Step 2 of 2: adenylosuccinate lyase (EC 4.3.2.2). Genes: EZJ19_13215 (A0A4R1B374)
  (2S)-2-[5-amino-1-(5-phospho-beta-D-ribosyl)imidazole-4-carboxamido]succinate = 5-amino-1-(5-phospho-beta-D-ribosyl)imidazole-4-carboxamide + fumarate [RHEA:23920]
  N(6)-(1,2-dicarboxyethyl)-AMP = fumarate + AMP [RHEA:16853]

Pathway: AMP biosynthesis via de novo pathway (purine metabolism) in Parasulfuritortus cantonensis.
